A KEGG organism pathway
Organism: Pseudomonas bubulae (Prokaryotes > Bacteria > other Gammaproteobacteria > Pseudomonas)
The steps and any description are KEGG's general ones. This genome's genes are matched to them by orthology.
Only part of this genome's gene assignments is listed here.

Reactions:
- D-Glucarate <=> 5-Dehydro-4-deoxy-D-glucarate. D-Glucarate <=> 5-Dehydro-4-deoxy-D-glucarate + H2O (R02752, EC 4.2.1.40). Catalysed by glucarate dehydratase: gudD (V6B39_14065).
- 5-Dehydro-4-deoxy-D-glucarate <=> 2,5-Dioxopentanoate. 5-Dehydro-4-deoxy-D-glucarate <=> 2,5-Dioxopentanoate + H2O + CO2 (R02279, EC 4.2.1.41). Catalysed by 5-dehydro-4-deoxyglucarate dehydratase: kdgD (V6B39_00680).
- D-Glucarate <=> 2-Dehydro-3-deoxy-D-glucarate. D-Glucarate <=> 2-Dehydro-3-deoxy-D-glucarate + H2O (R08056, EC 4.2.1.40). Catalysed by glucarate dehydratase: gudD.
- D-Galactarate <=> 5-Dehydro-4-deoxy-D-glucarate. D-Galactarate <=> 5-Dehydro-4-deoxy-D-glucarate + H2O (R05608, EC 4.2.1.42). Catalysed by galactarate dehydratase: garD (V6B39_00670).

This pathway is Ascorbate and aldarate metabolism - Pseudomonas bubulae.
KEGG pathway pbub00053
Class: Metabolism > Carbohydrate metabolism
